Organism: Melanomma pulvis-pyrius CBS 109.77. Proteins placed by automatic annotation (unreviewed entries).

Sub-pathway: glycerone phosphate from glycerol (oxidative route)
Step 2 of 2: glycerone kinase (EC 2.7.1.29); triokinase (EC 2.7.1.28). Genes: K505DRAFT_330325 (A0A6A6WRC4), K505DRAFT_370430 (A0A6A6XUS6)
  dihydroxyacetone + ATP = dihydroxyacetone phosphate + ADP + H(+) [RHEA:15773]
  D-glyceraldehyde + ATP = D-glyceraldehyde 3-phosphate + ADP + H(+) [RHEA:13941]

Pathway: glycerol fermentation (polyol metabolism) in Melanomma pulvis-pyrius CBS 109.77.
